RNA biosynthesis > organelle machinery > transcriptional regulation > transcription factor (mTERF)
Olea europaea, MapMan bin assignment (PLAZA 5.0)

Identifier: 15.6.2.2
Parent bin: RNA biosynthesis > organelle machinery > transcriptional regulation

Genes assigned to this bin (33):
Oeu005859.1, Oeu005860.1, Oeu012701.1, Oeu013054.1, Oeu014017.2, Oeu014423.1, Oeu014704.1, Oeu015995.1, Oeu025972.1, Oeu030975.1, Oeu030976.1, Oeu031063.1, Oeu033743.1, Oeu034382.1, Oeu034812.2, Oeu035668.1, Oeu037405.1, Oeu037636.1, Oeu037637.1, Oeu039601.1, Oeu039621.1, Oeu039938.1, Oeu044747.1, Oeu044775.2, Oeu047467.1,
Oeu047887.1, Oeu050423.1, Oeu052570.1, Oeu054328.1, Oeu055110.1, Oeu057390.1, Oeu058768.1, Oeu061029.1
